Glyoxylate and dicarboxylate metabolism in Cryptobacterium curtum DSM 15641
Subsystem of AGORA2 Cryptobacterium curtum DSM 15641, a genome-scale metabolic model of Cryptobacterium curtum DSM 15641, version 2.01. It holds 3 reactions and 5 genes.

1. Formate Dehydrogenase, EC 1.2.1.2
   Formate + NAD+ → CO2 + NADH  (cytosol)
   Genes: g.1643.peg.786 or g.1643.peg.198 or g.1643.peg.595

2. Glycerate Kinase, EC 2.7.1.165, 2.7.1.31
   ATP + D-glycerate → D-Glycerate 2-phosphate + ADP + H+  (cytosol)
   Genes: g.1643.peg.23

3. Phosphoglycolate Phosphatase, EC 3.1.3.18
   2-phosphonatoglycolate(3-) + H2O → glycolate + phosphate  (cytosol)
   Genes: g.1643.peg.569